Organism: Humulus lupulus var. lupulus

Inferred computationally, by protein orthology, from the curated rice pathway; names of forms and residue numbers follow that pathway's proteins.

Steps (the source gives no order; links and order are inferred where one step's product is used by another):

1. Influx of Al3+
Inputs: Al3+ [extracellular region]
Outputs: Al3+ [cytosol]
Catalyst: Homologues of NRAMP1 [plasma membrane], aluminum ion transmembrane transporter activity
Where:
  Al3+ = aluminium(3+)
  Homologues of NRAMP1 = any of HUMLU_pri_005521F.g24.t1, HUMLU_pri_004365F.g12.t1, HUMLU_pri_004655F.g11.t1, HUMLU_pri_004894F.g7.t2, HUMLU_pri_002800F.g7.t1
Next: step 2

2. Sequesteration of Al
Inputs: Al3+ [cytosol]
Outputs: Al3+ [plant-type vacuole lumen]
Catalyst: HUMLU_pri_001668F.g4.t1 [plant-type vacuole membrane], ABC-type transporter activity

3. Efflux of UDP-Glucose
Inputs: UDP-Glc [cytosol]
Outputs: UDP-Glc [extracellular region]
Catalyst: STAR1:STAR2 [plasma membrane], UDP-glucose transmembrane transporter activity
Where:
  UDP-Glc = UDP-alpha-D-glucose(2-)
  STAR1:STAR2 = complex of HUMLU_pri_002755F.g7.t2, Homologues of STAR2
  Homologues of STAR2 = any of HUMLU_pri_001422F.g18.t1, HUMLU_pri_010479F.g1.t1

4. Influx of Mg++
Inputs: Mg2+ [extracellular region]
Outputs: Mg2+ [cytosol]
Catalyst: Homologues of MGT1 [plasma membrane], magnesium ion transmembrane transporter activity
Where:
  Homologues of MGT1 = any of HUMLU_pri_006984F.g3.t2, HUMLU_pri_005098F.g5.t3

5. Efflux of citrate
Inputs: CIT [cytosol]
Outputs: CIT [extracellular region]
Catalyst: Homologues of FRDL2 [plasma membrane], citrate transmembrane transporter activity
Where:
  CIT = citrate(3-)
  Homologues of FRDL2 = any of HUMLU_pri_002370F.g11.t5, HUMLU_pri_011656F.g3.t1, HUMLU_pri_003591F.g14.t5, HUMLU_pri_000438F.g15.t1

Genes (15): HUMLU_pri_000438F.g15.t1, HUMLU_pri_001422F.g18.t1, HUMLU_pri_001668F.g4.t1, HUMLU_pri_002370F.g11.t5, HUMLU_pri_002755F.g7.t2, HUMLU_pri_002800F.g7.t1, HUMLU_pri_003591F.g14.t5, HUMLU_pri_004365F.g12.t1, HUMLU_pri_004655F.g11.t1, HUMLU_pri_004894F.g7.t2, HUMLU_pri_005098F.g5.t3, HUMLU_pri_005521F.g24.t1, HUMLU_pri_006984F.g3.t2, HUMLU_pri_010479F.g1.t1, HUMLU_pri_011656F.g3.t1

These steps make up the pathway: Response to Aluminum stress
Plant Reactome R-HLP-9639136; GO: response to aluminum ion (GO:0010044)

Part of: Response to heavy metals